Lipoprotein biosynthesis (N-acyl transfer) in Sterolibacterium denitrificans

Class: Protein modification. Proteins placed by automatic annotation (unreviewed entries).

Member: apolipoprotein N-acyltransferase (EC 2.3.1.269). Genes: lnt (SDENCHOL_20019, A0A7Z7HR67)
  N-terminal S-1,2-diacyl-sn-glyceryl-L-cysteinyl-[lipoprotein] + a glycerophospholipid = N-acyl-S-1,2-diacyl-sn-glyceryl-L-cysteinyl-[lipoprotein] + a 2-acyl-sn-glycero-3-phospholipid + H(+) [RHEA:48228]
